A KEGG organism pathway
Organism: Sphingosinicella microcystinivorans (Prokaryotes > Bacteria > Alphaproteobacteria > Sphingosinicella)
Projected from a reference pathway through KEGG orthologs, so not all of it need apply to this organism.

[Interactions and regulation (reference wiring, genes placed by orthology)]
iscS/SmB9_32040 [iscS] activates SseA.
iscS/SmB9_32040 [iscS] activates SmB9_04820 [tusA].
moaD binds SmB9_14230 [moeB]/SmB9_31810 [moeZR].
moaD activates moaE.
iscS/SmB9_32040 [iscS] activates SmB9_14230 [moeB]/SmB9_31810 [moeZR].

[Genes]
iscS (SmB9_32030): cysteine desulfurase IscS [K04487; EC 2.8.1.7]
SmB9_32040: cysteine desulfurase [K04487; EC 2.8.1.7]
SseA (SmB9_23720): sulfurtransferase [K01011; EC 2.8.1.1, 2.8.1.2]
SmB9_04820: hypothetical protein [K04085; EC 2.8.1.-]
mnmA (SmB9_21990): tRNA-specific 2-thiouridylase MnmA [K00566; EC 2.8.1.13]
moaE (SmB9_28360): Molybdopterin synthase catalytic subunit [K03635; EC 2.8.1.12]
moaA_2 (SmB9_37880): GTP 3',8-cyclase [K03639; EC 4.1.99.22]
moaA_1 (SmB9_32210): cyclic pyranopterin monophosphate synthase [K03639; EC 4.1.99.22]
moaD (SmB9_28350): molybdopterin synthase sulfur carrier subunit [K03636]
SmB9_14230: molybdopterin biosynthesis protein [K21029; EC 2.7.7.80]
SmB9_31810: hypothetical protein [K21147; EC 2.7.7.80, 2.7.7.-, 2.8.1.11, 2.8.1.-]
moaC (SmB9_25730): cyclic pyranopterin monophosphate synthase accessory protein [K03637; EC 4.6.1.17]
SmB9_37890: hypothetical protein [K03638; EC 2.7.7.75]
SmB9_27280: Molybdenum cofactor biosynthesis protein B [K03638; EC 2.7.7.75]

This pathway is Sulfur relay system - Sphingosinicella microcystinivorans.
KEGG pathway smic04122
Class: Genetic Information Processing > Folding, sorting and degradation

Ubiquitin and ubiquitin-like proteins (Ubls) are signalling messengers that control many cellular functions, such as cell proliferation, apoptosis, and DNA repair. It is suggested that Ub-protein modification evolved from prokaryotic sulfurtransfer systems. Molybdenum cofactor (Moco) and thiamin are sulfur-containing cofactors whose biosynthesis includes a key sulfur transfer step that uses unique sulfur carrier proteins, MoaD and ThiS. Ubiquitin, MoaD, and ThiS are all structurally related proteins whose C-termini are activated through adenylation by homologous E1-like enzymes. s2T biosynthesis may share similar chemistry with Moco and thiamin synthesis. In Saccharomyces cerevisiae, Urm1 and Uba4 function as part of a ubl protein conjugation system, though they have sequence homology to bacterial sulfur-transfer enzymes and the ability to function in sulfur transfer.
